# Aradu.K087N targets

Organism: Arachis duranensis
Source: PlantRegMap
Method: promoter scan with the factor's binding motif, no further support

Genes with the motif in their promoter (689):
Aradu.VW1PY, Aradu.GV0LJ, Aradu.FW60Z, Aradu.NU88B, Aradu.6C55N, Aradu.F1DKZ, Aradu.G9V5D, Aradu.GJ44L, Aradu.BW1JL, Aradu.F6R0D, Aradu.07LFN, Aradu.QD5DS, Aradu.L7XYX, Aradu.Y3E3R, Aradu.VKS8C, Aradu.F5970, Aradu.48H3K, Aradu.LBI05, Aradu.R5AUE, Aradu.STQ8Y, Aradu.JM3PB, Aradu.23GF7, Aradu.YP0M1, Aradu.10B9L, Aradu.CI09B,
Aradu.ZA2RQ, Aradu.J5HIY, Aradu.QV0LR, Aradu.PW3YK, Aradu.MB004, Aradu.A7EVZ, Aradu.1SJ1W, Aradu.JC6IN, Aradu.19KPD, Aradu.R8Y2X, Aradu.LEC7E, Aradu.7F28B, Aradu.Y3X6P, Aradu.60CNJ, Aradu.YRC6D, Aradu.A2TKR, Aradu.Z8VT4, Aradu.GWZ7A, Aradu.SJ1TV, Aradu.59UAH, Aradu.P736B, Aradu.ZUU1H, Aradu.W24J0, Aradu.U1QIQ, Aradu.TYS9T,
Aradu.PAQ91, Aradu.TH69N, Aradu.FE24Z, Aradu.Q5FHV, Aradu.M4MQC, Aradu.808NS, Aradu.D0I1J, Aradu.Z7IW7, Aradu.EAW11, Aradu.QM5NP, Aradu.T0LS0, Aradu.GMY4S, Aradu.CN5MK, Aradu.DP0XV, Aradu.A5BZE, Aradu.B4HJ4, Aradu.5VL3J, Aradu.FY3DY, Aradu.48Q8K, Aradu.D6544, Aradu.JRR3K, Aradu.A7RL9, Aradu.LGU7F, Aradu.2E1F0, Aradu.18WDF,
Aradu.87K05, Aradu.4F4WM, Aradu.1GX6U, Aradu.FB1UL, Aradu.W9CPB, Aradu.W982F, Aradu.Y68QJ, Aradu.R9LPU, Aradu.N25WS, Aradu.JRI85, Aradu.Y924X, Aradu.8PA60, Aradu.B8B5M, Aradu.JJ61J, Aradu.68V9U, Aradu.0Y2ZI, Aradu.K8217, Aradu.3Z1PJ, Aradu.426E3, Aradu.NRG58, Aradu.2G7I4, Aradu.E3488, Aradu.JUH3U, Aradu.5I55Q, Aradu.SDR3Z,
Aradu.E051H, Aradu.Y27NY, Aradu.ERY0S, Aradu.PX8EF, Aradu.6Q40C, Aradu.CAT7T, Aradu.RFD9D, Aradu.LYM3A, Aradu.463D4, Aradu.YBY9G, Aradu.I9QSB, Aradu.F3GSA, Aradu.IWQ75, Aradu.J77I5, Aradu.BS8M5, Aradu.V64KD, Aradu.4L9IW, Aradu.MYL46, Aradu.6SE41, Aradu.IHE1Z, Aradu.ELK9H, Aradu.HYJ3F, Aradu.DA0G4, Aradu.8E85U, Aradu.42SD7,
Aradu.3GX35, Aradu.EI8XA, Aradu.B6UYK, Aradu.YI8DE, Aradu.EKR6S, Aradu.D0JKV, Aradu.M4GDW, Aradu.MH5X6, Aradu.2VZ7S, Aradu.MJ2WC, Aradu.99PKX, Aradu.K94M8, Aradu.4H9L9, Aradu.RA2FT, Aradu.QU7YZ, Aradu.JM87E, Aradu.74CLL, Aradu.E7MGX, Aradu.KDH0U, Aradu.X1LTA, Aradu.9F1DZ, Aradu.NTZ01, Aradu.22BDB, Aradu.T9KLM, Aradu.SR7CN,
Aradu.C3950, Aradu.RW4KA, Aradu.RJW6C, Aradu.EZ1AZ, Aradu.EUH5E, Aradu.B5SYV, Aradu.YSC1Z, Aradu.XJF09, Aradu.F8XIB, Aradu.5RE94, Aradu.A3DAS, Aradu.X1N8U, Aradu.M6UEV, Aradu.CA72Q, Aradu.ELF2R, Aradu.U30JE, Aradu.Z7K8X, Aradu.10C1E, Aradu.C5UHL, Aradu.PAB4X, Aradu.HCT1E, Aradu.9QI22, Aradu.EAT9T, Aradu.F5D10, Aradu.54FB5,
Aradu.ZG7W9, Aradu.X23GX, Aradu.56IA0, Aradu.CC52H, Aradu.ZNK4X, Aradu.92YUM, Aradu.U5TQE, Aradu.MI1FX, Aradu.PC4BA, Aradu.LV11X, Aradu.TG927, Aradu.893EH, Aradu.L5MSW, Aradu.10I3J, Aradu.Y026R, Aradu.QR12D, Aradu.CNJ7Y, Aradu.6N11A, Aradu.VZ8AW, Aradu.VY817, Aradu.R9HS1, Aradu.UVP49, Aradu.TMJ59, Aradu.IDN32, Aradu.KEZ8L,
Aradu.0FG6K, Aradu.981IL, Aradu.QB3FG, Aradu.K34WH, Aradu.SC112, Aradu.2CN1E, Aradu.0Q55F, Aradu.UI4FN, Aradu.R5W1T, Aradu.AK0FD, Aradu.2W7VB, Aradu.05H52, Aradu.5FE4Y, Aradu.Y0C0Y, Aradu.X9447, Aradu.ZQ8HD, Aradu.819J2, Aradu.G0IJA, Aradu.CYN81, Aradu.5VM9D, Aradu.VPV29, Aradu.E1YA2, Aradu.517PS, Aradu.R70EP, Aradu.WI79T,
Aradu.NE93Q, Aradu.0QQ3Z, Aradu.8L8SI, Aradu.2QN43, Aradu.JG7J4, Aradu.KT49J, Aradu.3IM1W, Aradu.BI3QN, Aradu.6W3IV, Aradu.B8JPS, Aradu.88EGA, Aradu.QTT46, Aradu.FZ3A3, Aradu.RV62R, Aradu.UNJ6K, Aradu.J30RI, Aradu.LR43J, Aradu.WA0M6, Aradu.FQP0C, Aradu.55YTN, Aradu.FY8PR, Aradu.KWF52, Aradu.F08JS, Aradu.4YZ2K, Aradu.DY3P1,
Aradu.T1F5D, Aradu.Y0G1M, Aradu.CN8KA, Aradu.29FBT, Aradu.V17TH, Aradu.QQ49L, Aradu.03IBL, Aradu.257BX, Aradu.LD35V, Aradu.R49RV, Aradu.L4EY2, Aradu.JN944, Aradu.K87DL, Aradu.LQZ8K, Aradu.7H228, Aradu.IJ2JV, Aradu.D35Q0, Aradu.MM2JM, Aradu.KT4ZM, Aradu.2DL3C, Aradu.RS2JB, Aradu.R0A9L, Aradu.J0SGA, Aradu.1Q3ZK, Aradu.N69D4,
Aradu.Z89VJ, Aradu.S9DWR, Aradu.MV3XL, Aradu.RH00F, Aradu.I9A9V, Aradu.NIR3G, Aradu.2851E, Aradu.31L5X, Aradu.ZU307, Aradu.Y0PXR, Aradu.YC6ZD, Aradu.QG0BG, Aradu.XZS36, Aradu.1H9WR, Aradu.694S8, Aradu.MI3UP, Aradu.I5TJY, Aradu.BLP4A, Aradu.YFR7W, Aradu.E1Q5N, Aradu.ILQ1D, Aradu.V9IAF, Aradu.59YA3, Aradu.IAV7T, Aradu.8VB5P,
Aradu.CZE0M, Aradu.D6AHG, Aradu.0YR51, Aradu.Y43HK, Aradu.AKZ4Z, Aradu.V638G, Aradu.9631L, Aradu.42SWI, Aradu.J8M5W, Aradu.9S9FJ, Aradu.4B6K6, Aradu.71KPG, Aradu.L1VEE, Aradu.BWJ6A, Aradu.0924G, Aradu.JAZ9L, Aradu.5296S, Aradu.D3W4I, Aradu.RQ6F0, Aradu.T4LU4, Aradu.MH3SJ, Aradu.9J8BC, Aradu.67K0P, Aradu.L444P, Aradu.1S33P,
Aradu.M4DGG, Aradu.E79U3, Aradu.UA2WE, Aradu.P3XDF, Aradu.ZUK5J, Aradu.RR5QE, Aradu.UNB9U, Aradu.A0Z5X, Aradu.B82FS, Aradu.EA3WK, Aradu.6Y9R7, Aradu.H531T, Aradu.KGT5H, Aradu.U3N4I, Aradu.FH69J, Aradu.UG8LB, Aradu.WG6C7, Aradu.H7UXA, Aradu.R5ZHP, Aradu.9E8BK, Aradu.LL10S, Aradu.772YU, Aradu.HG8HI, Aradu.YR6P3, Aradu.ZJ7GM,
Aradu.95872, Aradu.YQM8E, Aradu.I6CA4, Aradu.Z8VFD, Aradu.F2ILP, Aradu.W2C6R, Aradu.N57TR, Aradu.IA6T3, Aradu.U8YJ6, Aradu.RYK4N, Aradu.JK3SA, Aradu.Z0SD0, Aradu.0R03A, Aradu.L5E2I, Aradu.3D3JJ, Aradu.2638W, Aradu.XP2QY, Aradu.FPC2C, Aradu.5VG6J, Aradu.JL8Y8, Aradu.87ANX, Aradu.I1894, Aradu.3P7CW, Aradu.WA2S7, Aradu.QVF4W,
Aradu.87AY8, Aradu.F42XE, Aradu.Z5EKS, Aradu.C98PN, Aradu.B17TN, Aradu.F0UHC, Aradu.TZ4CE, Aradu.D9IA6, Aradu.J77GB, Aradu.QMR2R, Aradu.GN0L8, Aradu.ZR6G0, Aradu.35WGP, Aradu.F64Z1, Aradu.Q4JCR, Aradu.UAE1F, Aradu.W0GZN, Aradu.YJS53, Aradu.FP3TI, Aradu.KD4ZS, Aradu.Y2YYM, Aradu.2I75Q, Aradu.A75ZA, Aradu.S4MY9, Aradu.TQ27S,
Aradu.HP9JD, Aradu.1N7YB, Aradu.EZR0S, Aradu.YC8KP, Aradu.M1HQE, Aradu.L7FSS, Aradu.B6WCM, Aradu.ETA60, Aradu.D14Q2, Aradu.NR9LK, Aradu.Q80P2, Aradu.J9STH, Aradu.S6JX1, Aradu.J6BBQ, Aradu.N48BB, Aradu.I44PB, Aradu.3N04M, Aradu.R66UF, Aradu.G32SA, Aradu.9HQ0E, Aradu.EAY3W, Aradu.0TT9A, Aradu.W0LRJ, Aradu.NX0TK, Aradu.L2BBZ,
Aradu.DZR3W, Aradu.D98LI, Aradu.T08NC, Aradu.00CUX, Aradu.A30P3, Aradu.I8QXT, Aradu.199XC, Aradu.AS0KA, Aradu.8K8HF, Aradu.S101G, Aradu.VXF2R, Aradu.4XK3R, Aradu.01KLL, Aradu.CI98G, Aradu.PJR1P, Aradu.JF095, Aradu.RA6LE, Aradu.8S01X, Aradu.2T9CD, Aradu.1X2PC, Aradu.RE7P8, Aradu.B4DFG, Aradu.ETX8Y, Aradu.QT1VT, Aradu.J5HFQ,
Aradu.P7MGC, Aradu.FR9NZ, Aradu.A4I0F, Aradu.W3VUI, Aradu.P3BGN, Aradu.W97EL, Aradu.50GF5, Aradu.D892Z, Aradu.YQW7X, Aradu.L76IA, Aradu.CGP4R, Aradu.2S2J8, Aradu.249ZN, Aradu.TMW6X, Aradu.PIU2J, Aradu.U6J9L, Aradu.VC8KM, Aradu.QZ44H, Aradu.EJ6GQ, Aradu.ZA95C, Aradu.D235C, Aradu.EMX2W, Aradu.R7XKT, Aradu.ZZ9EE, Aradu.LA4Y6,
Aradu.LHB41, Aradu.IU6YN, Aradu.N49M2, Aradu.G40TW, Aradu.R4JGP, Aradu.21EXI, Aradu.GMZ25, Aradu.7T319, Aradu.B1RW3, Aradu.EBJ1X, Aradu.PSB1Y, Aradu.01T8N, Aradu.M49FB, Aradu.D2507, Aradu.4C6NX, Aradu.ZP6JU, Aradu.L5NS4, Aradu.0N5UN, Aradu.H6JXR, Aradu.D73RY, Aradu.09ZNX, Aradu.K4111, Aradu.D44N9, Aradu.HIC8T, Aradu.T01MJ,
Aradu.UJ4G5, Aradu.HH2HB, Aradu.QKT5N, Aradu.B7GNG, Aradu.K4APN, Aradu.M7YF0, Aradu.ZA13P, Aradu.T8X2H, Aradu.92Z3U, Aradu.ED9IS, Aradu.NVQ3Q, Aradu.84J55, Aradu.J3Z3Y, Aradu.RQQ11, Aradu.0R1RJ, Aradu.KV139, Aradu.TH6UR, Aradu.LLR91, Aradu.1X3CT, Aradu.3H0BN, Aradu.AI177, Aradu.97U1V, Aradu.31KLR, Aradu.T7VVE, Aradu.45V31,
Aradu.UV59G, Aradu.8696T, Aradu.T5PPZ, Aradu.AUY5X, Aradu.L1R54, Aradu.X0U23, Aradu.G9DQQ, Aradu.D56RT, Aradu.HS2VJ, Aradu.JM7KB, Aradu.LUA73, Aradu.3R22E, Aradu.R577K, Aradu.I1JEN, Aradu.XW8AZ, Aradu.9TN8Q, Aradu.NQQ8P, Aradu.V3CWF, Aradu.7535R, Aradu.Q0Y9T, Aradu.JT2U1, Aradu.E1N4A, Aradu.W6M19, Aradu.Q17ZW, Aradu.IZ11Y,
Aradu.EMA8S, Aradu.BHD4V, Aradu.XJ1LM, Aradu.584LW, Aradu.C7AWI, Aradu.QIF4L, Aradu.BJH2V, Aradu.ML6KB, Aradu.RZQ2S, Aradu.T5WNW, Aradu.P4XPV, Aradu.59P1V, Aradu.DZM1K, Aradu.J5EZU, Aradu.B9WIG, Aradu.I3REE, Aradu.550VG, Aradu.E2U0A, Aradu.6X6BQ, Aradu.D1ZPU, Aradu.A834G, Aradu.Y8PHR, Aradu.NBR6H, Aradu.KW17E, Aradu.F6BQP,
Aradu.Z3H8H, Aradu.TG3N8, Aradu.RX7JI, Aradu.W8ZLZ, Aradu.217QF, Aradu.C5VV7, Aradu.LYE3Y, Aradu.Q9ZWS, Aradu.A8JRV, Aradu.V7UXH, Aradu.E91AT, Aradu.E5WTS, Aradu.Z7FZQ, Aradu.9F0G4, Aradu.HXT0H, Aradu.6MI8W, Aradu.542S7, Aradu.50G6V, Aradu.XD1EF, Aradu.M6GWH, Aradu.M6THB, Aradu.R2E4D, Aradu.5B90X, Aradu.L4UKJ, Aradu.U3RTW,
Aradu.W5ZJB, Aradu.A7BCC, Aradu.7673S, Aradu.119MD, Aradu.A30EV, Aradu.0Q76K, Aradu.V2IK2, Aradu.923VQ, Aradu.QV0NG, Aradu.WE6GV, Aradu.Z84L6, Aradu.0JL20, Aradu.88GAJ, Aradu.J9QD5, Aradu.C50DR, Aradu.CAP3X, Aradu.F05MX, Aradu.AE16G, Aradu.V4MR5, Aradu.XAB7K, Aradu.J8ZP8, Aradu.9TY2N, Aradu.ZG4JR, Aradu.QG3BY, Aradu.93RUZ,
Aradu.JDT1U, Aradu.2CW1T, Aradu.B0EIV, Aradu.01AIN, Aradu.S7WZG, Aradu.0XH9I, Aradu.G97GG, Aradu.C8IUW, Aradu.F3K4J, Aradu.AAT7R, Aradu.D4N6E, Aradu.JRY2K, Aradu.K1IBT, Aradu.TL8H2, Aradu.NH43V, Aradu.N2NWE, Aradu.XT75Q, Aradu.7PG44, Aradu.RRS74, Aradu.L4D4T, Aradu.V9FVQ, Aradu.747H9, Aradu.UZJ83, Aradu.0U7B0, Aradu.FCN11,
Aradu.56HGP, Aradu.TES1U, Aradu.27DYI, Aradu.NV31J, Aradu.91NTC, Aradu.Q7TCS, Aradu.UDR2U, Aradu.4T8J3, Aradu.GGX1Q, Aradu.Q9KY5, Aradu.20FA1, Aradu.C2RTB, Aradu.3LU35, Aradu.06F34, Aradu.N4WED, Aradu.9L0DU, Aradu.E8W7M, Aradu.LHF9F, Aradu.PX3ED, Aradu.X9ZNE, Aradu.LA1WX, Aradu.L3C1J, Aradu.U97WX, Aradu.H324N, Aradu.NAH95,
Aradu.NE9UM, Aradu.UW0DX, Aradu.ZNZ32, Aradu.KY6HN, Aradu.K2UUX, Aradu.9NC59, Aradu.J5WVE, Aradu.XP7DA, Aradu.D2PD6, Aradu.Q2835, Aradu.N8VB1, Aradu.R5RDK, Aradu.1GY3R, Aradu.W43LY
